Organism: Spirodela polyrhiza
Source: MapMan bin assignment (PLAZA 5.0)

Genes assigned to this bin (6):
Spipo13G0042400, Spipo11G0059000, Spipo8G0028800, Spipo8G0028900, Spipo1G0017600, Spipo5G0039400

MapMan bin: Phytohormone action > abscisic acid > biosynthesis > neoxanthin cleavage protein
Identifier: 11.1.1.4
Parent bin: Phytohormone action > abscisic acid > biosynthesis
